Pathway: Purine metabolism - Thermococcus aggregans
KEGG pathway tagg00230
Organism: Thermococcus aggregans (Prokaryotes > Archaea > Methanobacteriota > Thermococcus)
Derived from the reference map by orthology, which does not show that the pathway is active here.
Only part of this genome's gene assignments is listed here.
Class: Metabolism > Nucleotide metabolism

Adenine ribonucleotide biosynthesis, IMP => ADP,ATP (module M00049, complete in this genome)
1) IMP => N6-(1,2-Dicarboxyethyl)-AMP. Reaction R01135.
2) N6-(1,2-Dicarboxyethyl)-AMP => AMP. N6-(1,2-Dicarboxyethyl)-AMP <=> Fumarate + AMP (R01083, EC 4.3.2.2). Catalysed by adenylosuccinate lyase: purB (NF865_08340).
3) AMP <=> ADP. ATP + AMP <=> 2 ADP (R00127, EC 2.7.4.3). Catalysed by adenylate kinase: NF865_08825; adenylate kinase: NF865_07075.
4) ADP <=> ATP. ATP + NDP <=> ADP + Nucleoside triphosphate (R00331, EC 2.7.4.6). Catalysed by nucleoside-diphosphate kinase: ndk (NF865_08600).

De novo purine biosynthesis, PRPP + glutamine => IMP (module M00048, partly present)
1) 5-Phospho-alpha-D-ribose 1-diphosphate + L-Glutamine => 5-Phosphoribosylamine. 5-Phosphoribosylamine + Diphosphate + L-Glutamate <=> L-Glutamine + 5-Phospho-alpha-D-ribose 1-diphosphate + H2O (R01072, EC 2.4.2.14). Catalysed by amidophosphoribosyltransferase: purF (NF865_05925).
2) 5-Phosphoribosylamine => 5'-Phosphoribosylglycinamide. ATP + 5-Phosphoribosylamine + Glycine <=> ADP + Orthophosphate + 5'-Phosphoribosylglycinamide (R04144, EC 6.3.4.13). Catalysed by phosphoribosylamine---glycine ligase: purD (NF865_01660).
3) 5'-Phosphoribosylglycinamide => 5'-Phosphoribosyl-N-formylglycinamide. Reaction R04325 or R06974.
4) 5'-Phosphoribosyl-N-formylglycinamide => 2-(Formamido)-N1-(5'-phosphoribosyl)acetamidine. ATP + 5'-Phosphoribosyl-N-formylglycinamide + L-Glutamine + H2O <=> ADP + Orthophosphate + 2-(Formamido)-N1-(5'-phosphoribosyl)acetamidine + L-Glutamate (R04463, EC 6.3.5.3). Catalysed by phosphoribosylformylglycinamidine synthase subunit PurS: purS (NF865_01670); phosphoribosylformylglycinamidine synthase subunit PurQ / glutaminase: purQ (NF865_01675); phosphoribosylformylglycinamidine synthase subunit PurL: purL (NF865_01680).
5) 2-(Formamido)-N1-(5'-phosphoribosyl)acetamidine => Aminoimidazole ribotide. ATP + 2-(Formamido)-N1-(5'-phosphoribosyl)acetamidine <=> ADP + Orthophosphate + Aminoimidazole ribotide (R04208, EC 6.3.3.1). Catalysed by phosphoribosylformylglycinamidine cyclo-ligase: purM (NF865_05915).
6) Aminoimidazole ribotide => 5-Carboxyamino-1-(5-phospho-D-ribosyl)imidazole. Reaction R07404.
7) 5-Carboxyamino-1-(5-phospho-D-ribosyl)imidazole <=> 1-(5-Phospho-D-ribosyl)-5-amino-4-imidazolecarboxylate (R07405, EC 5.4.99.18). Catalysed by 5-(carboxyamino)imidazole ribonucleotide mutase: purE (NF865_01655).
8) 1-(5-Phospho-D-ribosyl)-5-amino-4-imidazolecarboxylate <=> 1-(5'-Phosphoribosyl)-5-amino-4-(N-succinocarboxamide)-imidazole. Reaction R04591.
9) 1-(5'-Phosphoribosyl)-5-amino-4-(N-succinocarboxamide)-imidazole <=> 1-(5'-Phosphoribosyl)-5-amino-4-imidazolecarboxamide. 1-(5'-Phosphoribosyl)-5-amino-4-(N-succinocarboxamide)-imidazole <=> Fumarate + 1-(5'-Phosphoribosyl)-5-amino-4-imidazolecarboxamide (R04559, EC 4.3.2.2). Catalysed by adenylosuccinate lyase: purB.
10) 1-(5'-Phosphoribosyl)-5-amino-4-imidazolecarboxamide => 1-(5'-Phosphoribosyl)-5-formamido-4-imidazolecarboxamide. Formate + ATP + 1-(5'-Phosphoribosyl)-5-amino-4-imidazolecarboxamide <=> ADP + Orthophosphate + 1-(5'-Phosphoribosyl)-5-formamido-4-imidazolecarboxamide (R06975, EC 6.3.4.23). Catalysed by 5-formaminoimidazole-4-carboxamide-1-(beta)-D-ribofuranosyl 5'-monophosphate synthetase: NF865_01715.
11) 1-(5'-Phosphoribosyl)-5-formamido-4-imidazolecarboxamide <=> IMP. Reaction R01127.

Guanine ribonucleotide biosynthesis, IMP => GDP,GTP (module M00050, partly present)
1) IMP => Xanthosine 5'-phosphate. IMP + NAD+ + H2O <=> Xanthosine 5'-phosphate + NADH + H+ (R01130, EC 1.1.1.205). Catalysed by IMP dehydrogenase: guaB (NF865_01805).
2) Xanthosine 5'-phosphate => GMP. Reaction R01230 or R01231.
3) GMP <=> GDP. Reaction R00332.
4) GDP <=> GTP. ATP + GDP <=> ADP + GTP (R00330, EC 2.7.4.6). Catalysed by nucleoside-diphosphate kinase: ndk.

Further reactions
IMP => Inosine. IMP + H2O <=> Inosine + Orthophosphate (R01126, EC 3.1.3.5). Catalysed by 5'/3'-nucleotidase: surE (NF865_04730).
AMP => Adenosine. AMP + H2O <=> Adenosine + Orthophosphate (R00183, EC 3.1.3.5). Catalysed by 5'/3'-nucleotidase: surE.
GMP => Guanosine. GMP + H2O <=> Guanosine + Orthophosphate (R01227, EC 3.1.3.5). Catalysed by 5'/3'-nucleotidase: surE.
Guanosine <=> Guanine. Guanosine + Orthophosphate <=> Guanine + alpha-D-Ribose 1-phosphate (R02147, EC 2.4.2.15). Catalysed by guanosine phosphorylase: mtnP (NF865_04470).
dAMP <=> dADP. ATP + dAMP <=> ADP + dADP (R01547, EC 2.7.4.3). Catalysed by adenylate kinase: NF865_08825; adenylate kinase: NF865_07075.
dADP <=> dATP. ATP + dADP <=> ADP + dATP (R01137, EC 2.7.4.6). Catalysed by nucleoside-diphosphate kinase: ndk.
dAMP <=> Deoxyadenosine. dAMP + H2O <=> Deoxyadenosine + Orthophosphate (R02088, EC 3.1.3.5). Catalysed by 5'/3'-nucleotidase: surE.
Xanthosine 5'-phosphate => Xanthosine. Xanthosine 5'-phosphate + H2O <=> Xanthosine + Orthophosphate (R02719, EC 3.1.3.5). Catalysed by 5'/3'-nucleotidase: surE.
dGDP <=> dGTP. ATP + dGDP <=> ADP + dGTP (R01857, EC 2.7.4.6). Catalysed by nucleoside-diphosphate kinase: ndk.
dGMP <=> Deoxyguanosine. dGMP + H2O <=> Deoxyguanosine + Orthophosphate (R01968, EC 3.1.3.5). Catalysed by 5'/3'-nucleotidase: surE.
N6-Succino-2-amino-2'-deoxyadenylate => dZMP. N6-Succino-2-amino-2'-deoxyadenylate <=> dZMP + Fumarate (R12851, EC 4.3.2.2). Catalysed by adenylosuccinate lyase: purB.
dZDP => dZTP. dZDP + ATP <=> dZTP + ADP (R12853, EC 2.7.4.6). Catalysed by nucleoside-diphosphate kinase: ndk.
ITP => IDP. ITP + H2O <=> IDP + Orthophosphate (R00719, EC 3.6.1.73). Catalysed by inosine/xanthosine triphosphatase: yjjX (NF865_07915).
IDP <=> ITP. ATP + IDP <=> ADP + ITP (R00722, EC 2.7.4.6). Catalysed by nucleoside-diphosphate kinase: ndk.
alpha-D-Ribose 1-phosphate <=> D-Ribose 5-phosphate (R01057, EC 5.4.2.2, 5.4.2.7). Catalysed by phosphomannomutase / phosphoglucomutase: glmM (NF865_01550); phosphopentomutase: glmM (NF865_03515).
dIDP <=> dITP. ATP + dIDP <=> ADP + dITP (R03530, EC 2.7.4.6). Catalysed by nucleoside-diphosphate kinase: ndk.
3'-AMP => Adenosine. 3'-AMP + H2O <=> Adenosine + Orthophosphate (R01562, EC 3.1.3.6). Catalysed by 5'/3'-nucleotidase: surE.
Guanosine 3'-phosphate => Guanosine. Guanosine 3'-phosphate + H2O <=> Guanosine + Orthophosphate (R02148, EC 3.1.3.6). Catalysed by 5'/3'-nucleotidase: surE.
Sulfate => Adenylyl sulfate. ATP + Sulfate <=> Diphosphate + Adenylyl sulfate (R00529, EC 2.7.7.4). Catalysed by sulfate adenylyltransferase: sat (NF865_02060).
Adenylyl sulfate => 3'-Phosphoadenylyl sulfate. ATP + Adenylyl sulfate <=> ADP + 3'-Phosphoadenylyl sulfate (R00509, EC 2.7.1.25). Catalysed by adenylylsulfate kinase: cysC (NF865_02085).

Modules complete in this genome
Adenine ribonucleotide biosynthesis, IMP => ADP,ATP (M00049)
Pentose bisphosphate pathway (nucleoside degradation), archaea, nucleoside/NMP => 3-PGA/glycerone phosphate (M00968)
